AGORA2 Paeniclostridium sordellii R32668: Purine catabolism
Organism: Paeniclostridium sordellii R32668
9 reactions and 11 genes.
Reactions are grouped by the subsystem they have in other AGORA2 strains.

1. 5aizc decarboxylase, EC 4.1.1.21
   5-amino-1-(5-phospho-D-ribosyl)imidazole-4-carboxylate + H+ => 5-amino-1-(5-phospho-D-ribosyl)imidazole + CO2  (cytoplasm)
   Genes: (Paeniclostridium_sordellii_R32668__.RAST.CDS.3230 and unknown gene) or Paeniclostridium_sordellii_R32668__.RAST.CDS.3230

2. Adenosine Deaminase, EC 3.5.4.4
   Adenosine + H2O + H+ => Inosine + Ammonium  (cytoplasm)
   Genes: Paeniclostridium_sordellii_R32668__.RAST.CDS.1087 or Paeniclostridium_sordellii_R32668__.RAST.CDS.1603

3. Purine-Nucleoside Phosphorylase (Inosine), EC 2.4.2.1, 2.4.2.15
   Inosine + phosphate <=> Hypoxanthine + alpha-D-Ribose 1-phosphate  (cytoplasm)
   Genes: Paeniclostridium_sordellii_R32668__.RAST.CDS.1486 or Paeniclostridium_sordellii_R32668__.RAST.CDS.2620 or Paeniclostridium_sordellii_R32668__.RAST.CDS.1698 or Paeniclostridium_sordellii_R32668__.RAST.CDS.439

4. Purine-Nucleoside Phosphorylase (Deoxyinosine), EC 2.4.2.1, 2.4.2.4
   Deoxyinosine + phosphate <=> 2-Deoxy-D-ribose 1-phosphate + Hypoxanthine  (cytoplasm)
   Genes: Paeniclostridium_sordellii_R32668__.RAST.CDS.439 or Paeniclostridium_sordellii_R32668__.RAST.CDS.1698 or Paeniclostridium_sordellii_R32668__.RAST.CDS.1486 or Paeniclostridium_sordellii_R32668__.RAST.CDS.2620

5. Purine-Nucleoside Phosphorylase (Deoxyadenosine), EC 2.4.2.1
   2-deoxyadenosine + phosphate <=> 2-Deoxy-D-ribose 1-phosphate + Adenine  (cytoplasm)
   Genes: Paeniclostridium_sordellii_R32668__.RAST.CDS.439 or Paeniclostridium_sordellii_R32668__.RAST.CDS.1698 or Paeniclostridium_sordellii_R32668__.RAST.CDS.2620 or Paeniclostridium_sordellii_R32668__.RAST.CDS.1486

6. Purine-Nucleoside Phosphorylase (Deoxyguanosine), EC 2.4.2.1, 2.4.2.4
   Deoxyguanosine + phosphate <=> 2-Deoxy-D-ribose 1-phosphate + Guanine  (cytoplasm)
   Genes: Paeniclostridium_sordellii_R32668__.RAST.CDS.1698 or Paeniclostridium_sordellii_R32668__.RAST.CDS.439 or Paeniclostridium_sordellii_R32668__.RAST.CDS.2620 or Paeniclostridium_sordellii_R32668__.RAST.CDS.1486

7. Guanine Deaminase, EC 3.5.4.3
   Guanine + H2O + H+ => Ammonium + Xanthine  (cytoplasm)
   Genes: Paeniclostridium_sordellii_R32668__.RAST.CDS.2029

8. Xanthine phosphoribosyltransferase, reversible, EC 2.4.2.22, 2.4.2.8
   Diphosphate + Xanthosine 5-phosphate <=> 5-Phospho-alpha-D-ribose 1-diphosphate + Xanthine  (cytoplasm)
   Genes: Paeniclostridium_sordellii_R32668__.RAST.CDS.2474 or Paeniclostridium_sordellii_R32668__.RAST.CDS.2899 or Paeniclostridium_sordellii_R32668__.RAST.CDS.2269

9. Purine-Nucleoside Phosphorylase (Guanosine), EC 2.4.2.1, 2.4.2.15
   Guanosine + phosphate <=> Guanine + alpha-D-Ribose 1-phosphate  (cytoplasm)
   Genes: Paeniclostridium_sordellii_R32668__.RAST.CDS.2620 or Paeniclostridium_sordellii_R32668__.RAST.CDS.1486 or Paeniclostridium_sordellii_R32668__.RAST.CDS.1698 or Paeniclostridium_sordellii_R32668__.RAST.CDS.439

Genes: Paeniclostridium_sordellii_R32668__.RAST.CDS.3230, Paeniclostridium_sordellii_R32668__.RAST.CDS.1087, Paeniclostridium_sordellii_R32668__.RAST.CDS.1603, Paeniclostridium_sordellii_R32668__.RAST.CDS.2029, Paeniclostridium_sordellii_R32668__.RAST.CDS.439, Paeniclostridium_sordellii_R32668__.RAST.CDS.1698, Paeniclostridium_sordellii_R32668__.RAST.CDS.2620, Paeniclostridium_sordellii_R32668__.RAST.CDS.1486, Paeniclostridium_sordellii_R32668__.RAST.CDS.2474, Paeniclostridium_sordellii_R32668__.RAST.CDS.2899, Paeniclostridium_sordellii_R32668__.RAST.CDS.2269